A KEGG organism pathway
Organism: Leptolyngbya sp. NIES-3755 (Prokaryotes > Bacteria > Cyanobacteriota > Leptolyngbya)
Derived from the reference map by orthology, which does not show that the pathway is active here.

## Genes
- LEP3755_22210: DNA-directed RNA polymerase subunit beta [K03043; EC 2.7.7.6]
- LEP3755_22220: DNA-directed RNA polymerase subunit gamma [K03046; EC 2.7.7.6]
- LEP3755_22230: DNA-directed RNA polymerase subunit beta' [K03046; EC 2.7.7.6]
- LEP3755_29550: DNA-directed RNA polymerase subunit alpha [K03040; EC 2.7.7.6]
- LEP3755_14740: hypothetical protein_484 [K03060; EC 2.7.7.6]

The pathway described above: RNA polymerase - Leptolyngbya sp. NIES-3755
KEGG pathway len03020
Class: Genetic Information Processing > Transcription
